One subsystem of Minicystis-rosea (paromita98/RECONSTRUCTION-OF-GENOME-SCALE-METABOLIC-MODEL), a genome-scale metabolic model of Minicystis rosea: 13 reactions and 6 genes.

reaction | equation | compartment | EC | gene rule | PMID
L-Tryptophan:2-oxoglutarate aminotransferase | 2-Oxoglutarate + L-Tryptophan <=> L-Glutamate + Indolepyruvate | cytosol | 2.6.1.1, 2.6.1.57, 2.6.1.27 | NZ_CP016211_1_1309306_1310451 | -
5-Hydroxy-L-tryptophan:2-oxoglutarate aminotransferase | 2-Oxoglutarate + 5-Hydroxy-L-tryptophan <=> L-Glutamate + 5-Hydroxyindolepyruvate | cytosol | 2.6.1.1, 2.6.1.57, 2.6.1.27 | NZ_CP016211_1_1309306_1310451 | -
L-phenylalanine ammonia-lyase (trans-cinnamate-forming) | L-Phenylalanine => NH3 + (E)-Cinnamate | cytosol | 4.3.1.23, 4.3.1.25 | - | -
trans-Cinnamate:CoA ligase (AMP-forming) | ATP + CoA + (E)-Cinnamate => H+ + AMP + PPi + Cinnamoyl-CoA | cytosol | 6.2.1.12 | NZ_CP016211_1_5548395_5550164 | -
Phenyllactate:NAD+ oxidoreductase | NAD + PLCT <=> H+ + NADH + Phenylpyruvate | cytosol | 1.1.1.110, 1.1.1.222 | - | -
Phenyllactate:NADP+ oxidoreductase | NADP + PLCT <=> H+ + NADPH + Phenylpyruvate | cytosol | 1.1.1.110, 1.1.1.222 | - | -
4-Coumarate:CoA ligase (AMP-forming) | ATP + CoA + 4-Coumarate => H+ + AMP + PPi + 4-Coumaroyl-CoA | cytosol | 6.2.1.12 | NZ_CP016211_1_5548395_5550164 | -
Caffeate:CoA ligase (AMP-forming) | ATP + CoA + Caffeate => H+ + AMP + PPi + Caffeoyl-CoA | cytosol | 6.2.1.12 | NZ_CP016211_1_5548395_5550164 | -
Ferulate:CoA ligase (AMP-forming) | ATP + CoA + Ferulate => H+ + AMP + PPi + Feruloyl-CoA | cytosol | 6.2.1.12 | NZ_CP016211_1_13304001_13305551 or NZ_CP016211_1_4373717_4372296 or NZ_CP016211_1_5282136_5280625 or NZ_CP016211_1_5548395_5550164 or NZ_CP016211_1_8035431_8036960 | -
Sinapate:CoA ligase (AMP-forming) | ATP + CoA + Sinapate => H+ + AMP + PPi + Sinapoyl-CoA | cytosol | 6.2.1.12 | NZ_CP016211_1_5548395_5550164 | -
4-hydroxyphenyllactate:NAD+ oxidoreductase | NAD + HPL <=> H+ + NADH + p-hydroxyphenylpyruvate | cytosol | 1.1.1.110, 1.1.1.222 | - | -
4-Hydroxyphenyllactate:NADP+ oxidoreductase | NADP + HPL <=> H+ + NADPH + p-hydroxyphenylpyruvate | cytosol | 1.1.1.110, 1.1.1.222 | - | -
4-coumarate:CoA ligase (AMP-forming) | ATP + CoA + 5-Hydroxyferulate => AMP + PPi + 5-Hydroxyferuloyl-CoA | cytosol | 6.2.1.12 | NZ_CP016211_1_5548395_5550164 | -

Genes: NZ_CP016211_1_1309306_1310451, NZ_CP016211_1_5548395_5550164, NZ_CP016211_1_13304001_13305551, NZ_CP016211_1_4373717_4372296, NZ_CP016211_1_5282136_5280625, NZ_CP016211_1_8035431_8036960

Subsystem: rosmarinic acid biosynthesis I